Reactions with no subsystem in Deinococcus phoenicis 1P10ME
Subsystem of EMBL GEMs Deinococcus phoenicis 1P10ME, a genome-scale metabolic model of Deinococcus phoenicis 1P10ME. It holds 18 reactions and 13 genes.

1. Alcohol dehydrogenase (propanol), EC 1.1.1.202
   Nicotinamide adenine dinucleotide + 1-Propanol <-> H+ + Nicotinamide adenine dinucleotide - reduced + Propanal  (cytosol)
   Genes: WP_034352969.1

2. Alcohol dehydrogenase (butanol) NADP depnedent, EC 1.1.1, 1.1.1.-, 1.1.1.1
   Nicotinamide adenine dinucleotide phosphate + Butanol -> Butanal + H+ + Nicotinamide adenine dinucleotide phosphate - reduced  (cytosol)

3. Arsenate reductase (thioredoxin), EC 1.20.4.4
   Arsenate + Reduced thioredoxin -> Arsenite + H2O + Oxidized thioredoxin  (cytosol)
   Genes: WP_034361000.1

4. 3 hydroxyacyl CoA dehydratase  3 hydroxydodecanoyl CoA
   (S)-3-Hydroxydodecanoyl-CoA <-> H2O + Trans Dodec 2 enoyl CoA  (cytosol)
   Genes: WP_034355581.1 or WP_034357117.1

5. 3 hydroxyacyl CoA dehydrogenase  acetoacetyl CoA
   Acetoacetyl-CoA + H+ + Nicotinamide adenine dinucleotide - reduced <-> Nicotinamide adenine dinucleotide + S 3 Hydroxybutyryl CoA  (cytosol)
   Genes: WP_034355899.1 or WP_034358458.1

6. 3 hydroxyacyl CoA dehydratase  3 hydroxybutanoyl CoA
   S 3 Hydroxybutyryl CoA <-> Crotonoyl-CoA + H2O  (cytosol)
   Genes: WP_034355581.1 or WP_034357117.1

7. 2-hydroxyhepta-2,4-diene-1,7-dioate isomerase
   2-Hydroxyhepta-2-4-dienedioate <-> 2-Oxohept-3-ene-1,7-dioate  (cytosol)

8. HOPNTAL3, EC 4.1.3.39
   4-Hydroxy-2-oxopentanoate -> Acetaldehyde + Pyruvate  (cytosol)

9. L-alanine dehydrogenase, EC 1.4.1.1
   H+ + Nicotinamide adenine dinucleotide - reduced + Ammonium + Pyruvate -> L-Alanine + H2O + Nicotinamide adenine dinucleotide  (cytosol)
   Genes: WP_034357587.1

10. Biomass reaction
   0.000215957 10-Formyltetrahydrofolate + 0.497466 L-Alanine + 0.000215957 S-Adenosyl-L-methionine + 0.286451 L-Arginine + 0.233442 L-Asparagine + 0.233442 L-Aspartate + 52.4155 ATP + 0.00504062 Calcium + 0.00504062 Chloride + 0.000557809 Coenzyme A + 9.68419e-05 Co2+ + 0.129292 CTP + 0.000686609 Cu2+ + 0.0886878 L-Cysteine + 0.0253397 DATP + 0.0261638 DCTP + 0.0261638 DGTP + 0.0253397 DTTP + 0.000215957 Flavin adenine dinucleotide oxidized + 0.00650293 Fe2+ + 0.00756142 Fe3+ + 0.254849 L-Glutamine + 0.254849 L-Glutamate + 0.59329 Glycine + 0.208303 GTP + 47.0666 H2O + 0.0917461 L-Histidine + 0.281354 L-Isoleucine + 0.189029 Potassium + 0.436303 L-Leucine + 0.332324 L-Lysine + 0.148832 L-Methionine + 0.00840103 Magnesium + 0.000215957 5,10-Methylenetetrahydrofolate + 0.000669178 Mn2+ + 9.68419e-05 Menaquinol 8 + 0.00177318 Nicotinamide adenine dinucleotide + 0.000432883 Nicotinamide adenine dinucleotide phosphate + 0.179414 L-Phenylalanine + 0.214074 L-Proline + 0.000215957 Pyridoxal 5'-phosphate + 0.000215957 Riboflavin + 0.208977 L-Serine + 0.004201 Sulfate + 0.000215957 5,6,7,8-Tetrahydrofolate + 0.000215957 Thiamine diphosphate + 0.245675 L-Threonine + 0.0550478 L-Tryptophan + 0.133541 L-Tyrosine + 0.0968419 Undecaprenyl-diphospho-N-acetylmuramoyl-(N-acetylglucosamine)-L-ala-D-glu-meso-2,6-diaminopimeloyl-D-ala-D-ala + 0.139553 UTP + 0.409798 L-Valine + 0.000330231 Zinc -> 52.2462 ADP + 52.2462 H+ + 52.242 Phosphate + 0.749462 Diphosphate  (cytosol)

11. IMP cyclohydrolase, EC 3.5.4.10
   5-Formamido-1-(5-phospho-D-ribosyl)imidazole-4-carboxamide -> H2O + IMP  (cytosol)
   Genes: WP_034355191.1

12. Acetohydroxy acid isomeroreductase, EC 1.1.1.86
   (S)-2-Acetolactate + H+ + Nicotinamide adenine dinucleotide phosphate - reduced -> (R)-2,3-Dihydroxy-3-methylbutanoate + Nicotinamide adenine dinucleotide phosphate  (cytosol)
   Genes: WP_034358492.1

13. Phosphoglycerate kinase
   3-Phospho-D-glyceroyl phosphate + ADP <-> 3-Phospho-D-glycerate + ATP  (cytosol)
   Genes: WP_034357946.1

14. Phosphoglycerate mutase, EC 5.4.2.12
   3-Phospho-D-glycerate <-> D-Glycerate 2-phosphate  (cytosol)
   Genes: WP_034358535.1

15. PPGKr, EC 3.1.3.9
   D-Glucose 6-phosphate + H2O -> D-Glucose + Phosphate  (cytosol)
   Genes: WP_034354993.1

16. Cystathionine g lyase
   H2O + L Cystathionine -> 2-Oxobutanoate + L-Cysteine + Ammonium  (cytosol)
   Genes: WP_034356451.1

17. Cystathionine b lyase
   H2O + L Cystathionine -> L-Homocysteine + Ammonium + Pyruvate  (cytosol)
   Genes: WP_034356451.1

18. Cystathionine b synthase
   L-Homocysteine + L-Serine -> H2O + L Cystathionine  (cytosol)

Genes: WP_034357587.1, WP_034352969.1, WP_034361000.1, WP_034356451.1, WP_034355581.1, WP_034357117.1, WP_034355899.1, WP_034358458.1, WP_034355191.1, WP_034358492.1, WP_034357946.1, WP_034358535.1, WP_034354993.1